Organism: Rosa chinensis
Source: RchinensisCyc enzyme list, placed on PMN pathways by enzyme name (computationally predicted pathway/genome database)

Steps:
1. NADPH + H2O => (S)-NADPHX (spontaneous)
   follows step 2
2. ATP + (S)-NADPHX => NADPH + ADP + phosphate + H+ (EC 4.2.1.93)
   enzyme: ATP-dependent NADPH-hydrate dehydratase, encoded by RcHm_v2.0_Chr0c32g0501471, RcHm_v2.0_Chr0c32g0501661, RcHm_v2.0_Chr3g0483801, RcHm_v2.0_Chr4g0417841
   follows step 4
3. NADPH + H2O => (R)-NADPHX (spontaneous)
4. (R)-NADPHX => (S)-NADPHX (EC 5.1.99.6)
   enzyme: NADPHX epimerase, encoded by RcHm_v2.0_Chr7g0237681

Genes (5): RcHm_v2.0_Chr0c32g0501471, RcHm_v2.0_Chr0c32g0501661, RcHm_v2.0_Chr3g0483801, RcHm_v2.0_Chr4g0417841, RcHm_v2.0_Chr7g0237681

Pathway name: NADPH repair (eukaryotes)

Identifier: PWY-8137
Pathway class: Generation of Precursor Metabolites and Energy
Expected taxonomic range: Eukaryota
References: PMID 21994945

Summary (from the reference record of this pathway):
NADPHX is a hydrated form of NADPH, where the hydroxyl group is attached at position 6 of the nicotinamide moiety. NAD(P)H spontaneously hydrates to both the (6S)- and (6R)- isomers. NADHX and NADPHX are inhibitors of several dehydrogenases [PMID 9851831] and it is thus important to eliminate them. This is achieved in eukaryotes by the combined action of two enzymes: EC 4.2.1.93, converts (S)-NADPHX back to NADPH at the expense of ATP. Since both (S)-NADPHX and (R)-NADPHX are formed, but the dehydratase can only dehydrate the S-form, a second enzyme, EC 5.1.99.6, epimerizes the R form to a 60:40 ratio of S/R forms [PMID 21994945]. In prokaryotes the two activities are catalyzed by a single bifunctional enzyme. The dehydratase activity of the prokaryotic enzyme is ADP-dependent, unlike the ATP-dependent eukaryotic enzyme [PMID 21994945] (see NADPH repair (prokaryotes)).
